# ABC transporters - Neisseria animalis
KEGG pathway naq02010
Organism: Neisseria animalis (Prokaryotes > Bacteria > Betaproteobacteria > Neisseria)
Projected from a reference pathway through KEGG orthologs, so not all of it need apply to this organism.
Class: Environmental Information Processing > Membrane transport

## Interactions and regulation (reference wiring, genes placed by orthology)
- Sulfate/Thiosulfate is linked to the complex of cysA + cysW + cysT + D0T90_02300 [cysP]/D0T90_09855 [cysP] (relation type not given).
- Orthophosphate is linked to the complex of pstB + pstA + pstC + pstS (relation type not given).
- Thiamine is linked to the complex of D0T90_05400 [thiQ] + D0T90_05410 [thiP] + D0T90_04470 [thiB] (relation type not given).
- L-Cystine is linked to the complex of D0T90_08575 [tcyC] + D0T90_08580 [tcyB] + D0T90_08585 [tcyA] (relation type not given).
- Putrescine is linked to the complex of D0T90_00635 [potI] + potA + D0T90_07230 [potF]/D0T90_09740 [potF] + D0T90_00630 [potH] (relation type not given).
- D-Methionine is linked to the complex of D0T90_07720 [metN] + D0T90_07715 [metI] + D0T90_07710 [metQ] (relation type not given).
- Phospholipid is linked to the complex of D0T90_04415 [mlaF] + mlaE + D0T90_04430 [mlaC]/D0T90_09480 [mlaC] + mlaD + D0T90_04435 [mlaB] (relation type not given).

## Genes
- D0T90_02300: sulfate ABC transporter substrate-binding protein [K02048]
- D0T90_09855: sulfate ABC transporter substrate-binding protein [K02048]
- cysT (D0T90_08725): sulfate ABC transporter permease subunit CysT [K02046]
- cysW (D0T90_08720): sulfate ABC transporter permease subunit CysW [K02047]
- cysA (D0T90_08715): sulfate ABC transporter ATP-binding protein [K02045; EC 7.3.2.3]
- D0T90_04470: thiamine ABC transporter substrate-binding protein [K02064]
- D0T90_05410: iron ABC transporter permease [K02063]
- D0T90_05400: ABC transporter ATP-binding protein [K02062; EC 7.6.2.15]
- D0T90_07230: polyamine ABC transporter substrate-binding protein [K11073]
- D0T90_09740: polyamine ABC transporter substrate-binding protein [K11073]
- D0T90_00635: ABC transporter permease subunit [K11074]
- D0T90_00630: ABC transporter permease subunit [K11075]
- potA (D0T90_00625): polyamine ABC transporter ATP-binding protein [K11076; EC 7.6.2.16]
- D0T90_04430: transporter [K07323]
- D0T90_09480: ABC transporter substrate-binding protein [K07323]
- mlaD (D0T90_04425): outer membrane lipid asymmetry maintenance protein MlaD [K02067]
- mlaE (D0T90_04420): lipid asymmetry maintenance ABC transporter permease subunit MlaE [K02066]
- D0T90_04435: STAS domain-containing protein [K07122]
- D0T90_04415: ABC transporter ATP-binding protein [K02065]
- pstS (D0T90_09075): phosphate ABC transporter substrate-binding protein PstS [K02040]
- pstC (D0T90_09070): phosphate ABC transporter permease subunit PstC [K02037]
- pstA (D0T90_09065): phosphate ABC transporter permease PstA [K02038]
- pstB (D0T90_09060): phosphate ABC transporter ATP-binding protein PstB [K02036; EC 7.3.2.1]
- D0T90_08585: amino acid ABC transporter substrate-binding protein [K02424]
- D0T90_08580: amino acid ABC transporter permease [K10009]
- D0T90_08575: amino acid ABC transporter ATP-binding protein [K10010; EC 7.4.2.1]
- D0T90_07710: hypothetical protein [K02073]
- D0T90_07715: ABC transporter permease [K02072]
- D0T90_07720: methionine ABC transporter ATP-binding protein [K02071]
- D0T90_03265: ABC transporter substrate-binding protein [K13893]
